Organism: Mus musculus
Source: Rat Genome Database disease ontology annotations
Evidence codes: ISO sequence orthology

Genes annotated directly (1):
- Trappc9 (trafficking protein particle complex 9): ISO from CTD; ISO from OMIM; ISO from ClinVar PMID:18414213

Disease: autosomal recessive intellectual developmental disorder 13
An autosomal recessive intellectual developmental disorder that has material basis in homozygous mutation in the TRAPPC9 gene on chromosome 8q24.
Identifier: DOID:0081098
Synonyms: intellectual disability, autosomal recessive 13; INTELLECTUAL DISABILITY-OBESITY-BRAIN MALFORMATIONS-FACIAL DYSMORPHISM SYNDROME; mental retardation, autosomal recessive 13; MRT13; TRAPPC9-RELATED CONDITION; TRAPPC9-RELATED DISORDERS
Parent terms: is a autosomal recessive intellectual developmental disorder
